# Carbohydrate metabolism > fermentation > acetic acid biosynthesis > pyruvate decarboxylase (PDC)

Organism: Setaria italica
Source: MapMan bin assignment (PLAZA 5.0)

Genes assigned to this bin (4):
- Seita.2G442700
- Seita.3G209500
- Seita.5G113700
- Seita.9G439800

Identifier: 3.11.1.1
Parent bin: Carbohydrate metabolism > fermentation > acetic acid biosynthesis
